Pyridoxine 5'-phosphate biosynthesis in Pandoraea nosoerga

Class: Cofactor biosynthesis. Proteins placed by automatic annotation (unreviewed entries).

Sub-pathway: pyridoxine 5'-phosphate from D-erythrose 4-phosphate
Step 3 of 5: phosphoserine transaminase (EC 2.6.1.52). Genes: serC (PNO31109_03354, A0A5E4WMT8)
  O-phospho-L-serine + 2-oxoglutarate = 3-phosphooxypyruvate + L-glutamate [RHEA:14329]
  4-(phosphooxy)-L-threonine + 2-oxoglutarate = (R)-3-hydroxy-2-oxo-4-phosphooxybutanoate + L-glutamate [RHEA:16573]
Step 4 of 5: 4-hydroxythreonine-4-phosphate dehydrogenase (EC 1.1.1.262). Genes: pdxA (PNO31109_01310, A0A5E4TA90)
  4-(phosphooxy)-L-threonine + NAD(+) = 3-amino-2-oxopropyl phosphate + CO2 + NADH [RHEA:32275]
Step 5 of 5: pyridoxine 5'-phosphate synthase (EC 2.6.99.2). Genes: pdxJ (PNO31109_01019, A0A5E4SVG6)
  3-amino-2-oxopropyl phosphate + 1-deoxy-D-xylulose 5-phosphate = pyridoxine 5'-phosphate + phosphate + 2 H2O + H(+) [RHEA:15265]
